Oryza sativa japonica Nipponbare: enzymatic reactions outside pathways, EC 3.1 (part 2 of 3)

Source: RiceCyc

Reactions (part 2 of 3):
- Ribonuclease H (EC 3.1.26.4; 3.1.26.4-RXN)
   enzyme: retrotransposon protein, putative, Ty3-gypsy subclass, expressed, encoded by LOC_Os10g32060.1 (LOC_OS10G32060.1), LOC_Os09g01530.1 (LOC_OS09G01530.1), LOC_Os09g08650.1 (LOC_OS09G08650.1), LOC_Os01g37350.1 (LOC_OS01G37350.1), LOC_Os03g26390.1 (LOC_OS03G26390.1)
   enzyme: retrotransposon protein, putative, unclassified, encoded by LOC_Os10g32250.1 (LOC_OS10G32250.1), LOC_Os10g34078.1 (LOC_OS10G34078.1), LOC_Os10g34640.1 (LOC_OS10G34640.1), LOC_Os10g35412.1 (LOC_OS10G35412.1), LOC_Os10g36150.1 (LOC_OS10G36150.1), LOC_Os10g36430.1 (LOC_OS10G36430.1), LOC_Os09g03260.1 (LOC_OS09G03260.1), LOC_Os09g03450.1 (LOC_OS09G03450.1), LOC_Os09g03710.1 (LOC_OS09G03710.1), LOC_Os09g04070.1 (LOC_OS09G04070.1), LOC_Os09g04830.1 (LOC_OS09G04830.1), LOC_Os09g04950.1 (LOC_OS09G04950.1), LOC_Os09g06150.1 (LOC_OS09G06150.1), LOC_Os01g27440.1 (LOC_OS01G27440.1), LOC_Os09g07860.1 (LOC_OS09G07860.1), LOC_Os09g08640.1 (LOC_OS09G08640.1), LOC_Os09g11500.1 (LOC_OS09G11500.1), LOC_Os09g11630.1 (LOC_OS09G11630.1), LOC_Os09g12070.1 (LOC_OS09G12070.1), LOC_Os09g12330.1 (LOC_OS09G12330.1), LOC_Os09g13150.1 (LOC_OS09G13150.1), LOC_Os09g14630.1 (LOC_OS09G14630.1), LOC_Os09g14830.1 (LOC_OS09G14830.1), LOC_Os09g15010.1 (LOC_OS09G15010.1), LOC_Os09g19610.1 (LOC_OS09G19610.1), LOC_Os01g29380.1 (LOC_OS01G29380.1), LOC_Os09g21320.1 (LOC_OS09G21320.1), LOC_Os09g22310.1 (LOC_OS09G22310.1), LOC_Os09g23790.1 (LOC_OS09G23790.1), LOC_Os01g29590.1 (LOC_OS01G29590.1), LOC_Os09g24770.1 (LOC_OS09G24770.1), LOC_Os09g26130.1 (LOC_OS09G26130.1), LOC_Os09g27300.1 (LOC_OS09G27300.1), LOC_Os09g27810.1 (LOC_OS09G27810.1), LOC_Os09g28970.1 (LOC_OS09G28970.1), LOC_Os09g40040.1 (LOC_OS09G40040.1), LOC_Os09g40050.1 (LOC_OS09G40050.1), LOC_Os08g02470.1 (LOC_OS08G02470.1), LOC_Os08g02770.1 (LOC_OS08G02770.1), LOC_Os08g06570.1 (LOC_OS08G06570.1), LOC_Os08g07420.1 (LOC_OS08G07420.1), LOC_Os01g34040.1 (LOC_OS01G34040.1), LOC_Os08g08610.1 (LOC_OS08G08610.1), LOC_Os08g09160.1 (LOC_OS08G09160.1), LOC_Os08g11050.1 (LOC_OS08G11050.1), LOC_Os08g11200.1 (LOC_OS08G11200.1), LOC_Os08g12550.1 (LOC_OS08G12550.1), LOC_Os08g14550.1 (LOC_OS08G14550.1), LOC_Os01g34810.1 (LOC_OS01G34810.1), LOC_Os08g15660.1 (LOC_OS08G15660.1), LOC_Os08g18100.1 (LOC_OS08G18100.1), LOC_Os08g20320.1 (LOC_OS08G20320.1), LOC_Os08g21220.1 (LOC_OS08G21220.1), LOC_Os08g21800.1 (LOC_OS08G21800.1), LOC_Os08g23250.1 (LOC_OS08G23250.1), LOC_Os08g23630.1 (LOC_OS08G23630.1), LOC_Os08g23770.1 (LOC_OS08G23770.1), LOC_Os08g24730.1 (LOC_OS08G24730.1), LOC_Os08g24870.1 (LOC_OS08G24870.1), LOC_Os08g25940.1 (LOC_OS08G25940.1), LOC_Os08g27350.1 (LOC_OS08G27350.1), LOC_Os08g27630.1 (LOC_OS08G27630.1), LOC_Os08g29490.1 (LOC_OS08G29490.1), LOC_Os08g32030.1 (LOC_OS08G32030.1), LOC_Os08g33570.1 (LOC_OS08G33570.1), LOC_Os08g35810.1 (LOC_OS08G35810.1), LOC_Os08g37560.1 (LOC_OS08G37560.1), LOC_Os08g39780.1 (LOC_OS08G39780.1), LOC_Os01g37070.1 (LOC_OS01G37070.1), LOC_Os08g40800.1 (LOC_OS08G40800.1), LOC_Os08g40960.1 (LOC_OS08G40960.1), LOC_Os08g42140.1 (LOC_OS08G42140.1), LOC_Os08g44500.1 (LOC_OS08G44500.1), LOC_Os08g44570.1 (LOC_OS08G44570.1), LOC_Os08g44700.1 (LOC_OS08G44700.1), LOC_Os07g01040.1 (LOC_OS07G01040.1), LOC_Os07g08910.1 (LOC_OS07G08910.1), LOC_Os01g37940.1 (LOC_OS01G37940.1), LOC_Os07g10050.1 (LOC_OS07G10050.1), LOC_Os07g11400.1 (LOC_OS07G11400.1), LOC_Os07g11480.1 (LOC_OS07G11480.1), LOC_Os07g13340.1 (LOC_OS07G13340.1), LOC_Os07g14050.1 (LOC_OS07G14050.1), LOC_Os07g14390.1 (LOC_OS07G14390.1), LOC_Os07g14800.1 (LOC_OS07G14800.1), LOC_Os07g15030.1 (LOC_OS07G15030.1), LOC_Os07g20210.1 (LOC_OS07G20210.1), LOC_Os07g20720.1 (LOC_OS07G20720.1), LOC_Os07g23300.1 (LOC_OS07G23300.1), LOC_Os07g23830.1 (LOC_OS07G23830.1), LOC_Os07g24810.1 (LOC_OS07G24810.1), LOC_Os01g39730.1 (LOC_OS01G39730.1), LOC_Os07g26030.1 (LOC_OS07G26030.1), LOC_Os07g27520.1 (LOC_OS07G27520.1), LOC_Os07g28530.1 (LOC_OS07G28530.1), LOC_Os07g30360.1 (LOC_OS07G30360.1), LOC_Os07g30460.1 (LOC_OS07G30460.1), LOC_Os07g31050.1 (LOC_OS07G31050.1), LOC_Os07g32310.1 (LOC_OS07G32310.1), LOC_Os07g33010.1 (LOC_OS07G33010.1), LOC_Os07g33260.1 (LOC_OS07G33260.1), LOC_Os07g34810.1 (LOC_OS07G34810.1), LOC_Os07g37860.1 (LOC_OS07G37860.1), LOC_Os07g40050.1 (LOC_OS07G40050.1), LOC_Os07g40610.1 (LOC_OS07G40610.1), LOC_Os01g40810.1 (LOC_OS01G40810.1), LOC_Os07g41780.1 (LOC_OS07G41780.1), LOC_Os07g42060.1 (LOC_OS07G42060.1), LOC_Os07g43090.1 (LOC_OS07G43090.1), LOC_Os01g41070.1 (LOC_OS01G41070.1), LOC_Os01g41090.1 (LOC_OS01G41090.1), LOC_Os07g46880.1 (LOC_OS07G46880.1), LOC_Os07g49170.1 (LOC_OS07G49170.1), LOC_Os06g01420.1 (LOC_OS06G01420.1), LOC_Os06g05040.1 (LOC_OS06G05040.1), LOC_Os06g06060.1 (LOC_OS06G06060.1), LOC_Os06g06830.1 (LOC_OS06G06830.1), LOC_Os06g07530.1 (LOC_OS06G07530.1), LOC_Os06g08950.1 (LOC_OS06G08950.1), LOC_Os06g11110.1 (LOC_OS06G11110.1), LOC_Os01g43800.1 (LOC_OS01G43800.1), LOC_Os01g44150.1 (LOC_OS01G44150.1), LOC_Os06g15100.1 (LOC_OS06G15100.1), LOC_Os06g15640.1 (LOC_OS06G15640.1), LOC_Os06g15930.1 (LOC_OS06G15930.1), LOC_Os06g16320.1 (LOC_OS06G16320.1), LOC_Os06g17040.1 (LOC_OS06G17040.1), LOC_Os06g17150.1 (LOC_OS06G17150.1), LOC_Os06g17820.1 (LOC_OS06G17820.1), LOC_Os06g18760.1 (LOC_OS06G18760.1), LOC_Os06g19900.1 (LOC_OS06G19900.1), LOC_Os06g21180.1 (LOC_OS06G21180.1), LOC_Os06g28920.1 (LOC_OS06G28920.1), LOC_Os06g29040.1 (LOC_OS06G29040.1), LOC_Os06g29140.1 (LOC_OS06G29140.1), LOC_Os06g30110.1 (LOC_OS06G30110.1), LOC_Os06g31000.1 (LOC_OS06G31000.1), LOC_Os06g31250.1 (LOC_OS06G31250.1), LOC_Os06g32790.1 (LOC_OS06G32790.1), LOC_Os06g33430.1 (LOC_OS06G33430.1), LOC_Os06g34240.1 (LOC_OS06G34240.1), LOC_Os06g37470.1 (LOC_OS06G37470.1), LOC_Os01g45810.1 (LOC_OS01G45810.1), LOC_Os06g38609.1 (LOC_OS06G38609.1), LOC_Os06g39180.1 (LOC_OS06G39180.1), LOC_Os06g39930.1 (LOC_OS06G39930.1), LOC_Os06g40270.1 (LOC_OS06G40270.1), LOC_Os06g40480.1 (LOC_OS06G40480.1), LOC_Os06g42590.1 (LOC_OS06G42590.1), LOC_Os06g42980.1 (LOC_OS06G42980.1), LOC_Os06g43340.1 (LOC_OS06G43340.1), LOC_Os06g44590.1 (LOC_OS06G44590.1), LOC_Os06g44730.1 (LOC_OS06G44730.1), LOC_Os06g44950.1 (LOC_OS06G44950.1), LOC_Os06g45750.1 (LOC_OS06G45750.1), LOC_Os06g46180.1 (LOC_OS06G46180.1), LOC_Os06g47180.1 (LOC_OS06G47180.1), LOC_Os06g48090.1 (LOC_OS06G48090.1), LOC_Os06g49720.1 (LOC_OS06G49720.1), LOC_Os06g49950.1 (LOC_OS06G49950.1), LOC_Os05g01400.1 (LOC_OS05G01400.1), LOC_Os05g01670.1 (LOC_OS05G01670.1), LOC_Os05g02950.1 (LOC_OS05G02950.1), LOC_Os05g03360.1 (LOC_OS05G03360.1), LOC_Os05g03660.1 (LOC_OS05G03660.1), LOC_Os05g04040.1 (LOC_OS05G04040.1), LOC_Os05g04300.1 (LOC_OS05G04300.1), LOC_Os01g47860.1 (LOC_OS01G47860.1), LOC_Os01g47980.1 (LOC_OS01G47980.1), LOC_Os05g09090.1 (LOC_OS05G09090.1), LOC_Os05g10250.1 (LOC_OS05G10250.1), LOC_Os05g10540.1 (LOC_OS05G10540.1), LOC_Os05g10700.1 (LOC_OS05G10700.1), LOC_Os05g10870.1 (LOC_OS05G10870.1), LOC_Os05g11040.1 (LOC_OS05G11040.1), LOC_Os05g12340.1 (LOC_OS05G12340.1), LOC_Os05g13460.1 (LOC_OS05G13460.1), LOC_Os05g13920.1 (LOC_OS05G13920.1), LOC_Os05g14110.1 (LOC_OS05G14110.1), LOC_Os05g14340.1 (LOC_OS05G14340.1), LOC_Os05g14640.1 (LOC_OS05G14640.1), LOC_Os05g15970.1 (LOC_OS05G15970.1), LOC_Os05g16120.1 (LOC_OS05G16120.1), LOC_Os05g20330.1 (LOC_OS05G20330.1), LOC_Os05g20850.1 (LOC_OS05G20850.1), LOC_Os05g21100.1 (LOC_OS05G21100.1), LOC_Os05g21170.1 (LOC_OS05G21170.1), LOC_Os05g23150.1 (LOC_OS05G23150.1), LOC_Os05g25290.1 (LOC_OS05G25290.1), LOC_Os05g26580.1 (LOC_OS05G26580.1), LOC_Os05g27270.1 (LOC_OS05G27270.1), LOC_Os05g29110.1 (LOC_OS05G29110.1), LOC_Os05g30070.1 (LOC_OS05G30070.1), LOC_Os05g30090.1 (LOC_OS05G30090.1), LOC_Os05g30560.1 (LOC_OS05G30560.1), LOC_Os05g31130.1 (LOC_OS05G31130.1), LOC_Os05g31860.1 (LOC_OS05G31860.1), LOC_Os05g31930.1 (LOC_OS05G31930.1), LOC_Os05g37380.1 (LOC_OS05G37380.1), LOC_Os05g37590.1 (LOC_OS05G37590.1), LOC_Os05g38100.1 (LOC_OS05G38100.1), LOC_Os05g39040.1 (LOC_OS05G39040.1), LOC_Os05g39620.1 (LOC_OS05G39620.1), LOC_Os05g42320.1 (LOC_OS05G42320.1), LOC_Os05g42960.1 (LOC_OS05G42960.1), LOC_Os05g43410.1 (LOC_OS05G43410.1), LOC_Os05g44880.1 (LOC_OS05G44880.1), LOC_Os05g45800.1 (LOC_OS05G45800.1), LOC_Os05g47450.1 (LOC_OS05G47450.1), LOC_Os01g51090.1 (LOC_OS01G51090.1), LOC_Os05g49570.1 (LOC_OS05G49570.1), LOC_Os05g49710.1 (LOC_OS05G49710.1), LOC_Os05g51320.1 (LOC_OS05G51320.1), LOC_Os04g01620.1 (LOC_OS04G01620.1), LOC_Os04g02080.1 (LOC_OS04G02080.1), LOC_Os04g02300.1 (LOC_OS04G02300.1), LOC_Os04g02710.1 (LOC_OS04G02710.1), LOC_Os04g03300.1 (LOC_OS04G03300.1), LOC_Os04g03410.1 (LOC_OS04G03410.1), LOC_Os04g03450.1 (LOC_OS04G03450.1), LOC_Os04g03560.1 (LOC_OS04G03560.1), LOC_Os04g03790.1 (LOC_OS04G03790.1), LOC_Os04g04940.1 (LOC_OS04G04940.1), LOC_Os04g07090.1 (LOC_OS04G07090.1), LOC_Os04g07670.1 (LOC_OS04G07670.1), LOC_Os04g08440.1 (LOC_OS04G08440.1), LOC_Os04g08680.1 (LOC_OS04G08680.1), LOC_Os04g09930.1 (LOC_OS04G09930.1), LOC_Os04g11090.1 (LOC_OS04G11090.1), LOC_Os04g11180.1 (LOC_OS04G11180.1), LOC_Os04g11480.1 (LOC_OS04G11480.1), LOC_Os04g11620.1 (LOC_OS04G11620.1), LOC_Os04g12040.1 (LOC_OS04G12040.1), LOC_Os04g12760.1 (LOC_OS04G12760.1), LOC_Os04g13110.1 (LOC_OS04G13110.1), LOC_Os04g14950.1 (LOC_OS04G14950.1), LOC_Os01g52940.1 (LOC_OS01G52940.1), LOC_Os04g17440.1 (LOC_OS04G17440.1), LOC_Os04g17760.1 (LOC_OS04G17760.1), LOC_Os04g18410.1 (LOC_OS04G18410.1), LOC_Os04g20350.1 (LOC_OS04G20350.1), LOC_Os04g20940.1 (LOC_OS04G20940.1), LOC_Os04g21310.1 (LOC_OS04G21310.1), LOC_Os04g21690.1 (LOC_OS04G21690.1), LOC_Os04g22970.1 (LOC_OS04G22970.1), LOC_Os04g23400.1 (LOC_OS04G23400.1), LOC_Os04g23480.1 (LOC_OS04G23480.1), LOC_Os04g25600.1 (LOC_OS04G25600.1), LOC_Os04g26570.1 (LOC_OS04G26570.1), LOC_Os04g27230.1 (LOC_OS04G27230.1), LOC_Os04g27630.1 (LOC_OS04G27630.1), LOC_Os04g28560.1 (LOC_OS04G28560.1), LOC_Os04g29190.1 (LOC_OS04G29190.1), LOC_Os04g29520.1 (LOC_OS04G29520.1), LOC_Os04g31500.1 (LOC_OS04G31500.1), LOC_Os01g54160.1 (LOC_OS01G54160.1), LOC_Os04g38080.1 (LOC_OS04G38080.1), LOC_Os04g39400.1 (LOC_OS04G39400.1), LOC_Os04g39740.1 (LOC_OS04G39740.1), LOC_Os04g39750.1 (LOC_OS04G39750.1), LOC_Os04g39990.1 (LOC_OS04G39990.1), LOC_Os04g43250.1 (LOC_OS04G43250.1), LOC_Os04g44480.1 (LOC_OS04G44480.1), LOC_Os04g44960.1 (LOC_OS04G44960.1), LOC_Os04g45540.1 (LOC_OS04G45540.1), LOC_Os04g45770.1 (LOC_OS04G45770.1), LOC_Os04g47740.1 (LOC_OS04G47740.1), LOC_Os04g49030.1 (LOC_OS04G49030.1), LOC_Os04g51230.1 (LOC_OS04G51230.1), LOC_Os04g51540.1 (LOC_OS04G51540.1), LOC_Os04g51750.1 (LOC_OS04G51750.1), LOC_Os04g53870.1 (LOC_OS04G53870.1), LOC_Os04g54160.1 (LOC_OS04G54160.1), LOC_Os04g54700.1 (LOC_OS04G54700.1), LOC_Os04g54660.1 (LOC_OS04G54660.1), LOC_Os04g55879.1 (LOC_OS04G55879.1), LOC_Os04g59290.1 (LOC_OS04G59290.1), LOC_Os03g01050.1 (LOC_OS03G01050.1), LOC_Os03g01080.1 (LOC_OS03G01080.1), LOC_Os03g02350.1 (LOC_OS03G02350.1), LOC_Os01g55910.1 (LOC_OS01G55910.1), LOC_Os03g05010.1 (LOC_OS03G05010.1), LOC_Os03g06260.1 (LOC_OS03G06260.1), LOC_Os03g06560.1 (LOC_OS03G06560.1), LOC_Os03g07030.1 (LOC_OS03G07030.1), LOC_Os03g07770.1 (LOC_OS03G07770.1), LOC_Os03g15620.1 (LOC_OS03G15620.1), LOC_Os03g20050.1 (LOC_OS03G20050.1), LOC_Os03g21180.1 (LOC_OS03G21180.1), LOC_Os03g24790.1 (LOC_OS03G24790.1), LOC_Os03g25590.1 (LOC_OS03G25590.1), LOC_Os03g30110.1 (LOC_OS03G30110.1), LOC_Os03g30990.1 (LOC_OS03G30990.1), LOC_Os03g32860.1 (LOC_OS03G32860.1), LOC_Os03g33044.1 (LOC_OS03G33044.1), LOC_Os03g33230.1 (LOC_OS03G33230.1), LOC_Os03g33700.1 (LOC_OS03G33700.1), LOC_Os03g33760.1 (LOC_OS03G33760.1), LOC_Os03g33890.1 (LOC_OS03G33890.1), LOC_Os03g35390.1 (LOC_OS03G35390.1), LOC_Os03g35870.1 (LOC_OS03G35870.1), LOC_Os03g36220.1 (LOC_OS03G36220.1), LOC_Os03g36660.1 (LOC_OS03G36660.1), LOC_Os03g38284.1 (LOC_OS03G38284.1), LOC_Os03g38570.1 (LOC_OS03G38570.1), LOC_Os03g38764.1 (LOC_OS03G38764.1), LOC_Os03g39920.1 (LOC_OS03G39920.1), LOC_Os03g40560.1 (LOC_OS03G40560.1), LOC_Os03g41980.1 (LOC_OS03G41980.1), LOC_Os03g44390.1 (LOC_OS03G44390.1), LOC_Os03g46220.1 (LOC_OS03G46220.1), LOC_Os03g46970.1 (LOC_OS03G46970.1), LOC_Os03g47600.1 (LOC_OS03G47600.1), LOC_Os03g48350.1 (LOC_OS03G48350.1), LOC_Os03g49100.1 (LOC_OS03G49100.1), LOC_Os03g51310.1 (LOC_OS03G51310.1), LOC_Os03g51780.1 (LOC_OS03G51780.1), LOC_Os01g60620.1 (LOC_OS01G60620.1), LOC_Os03g54960.1 (LOC_OS03G54960.1), LOC_Os03g57480.1 (LOC_OS03G57480.1), LOC_Os03g59410.1 (LOC_OS03G59410.1), LOC_Os03g59500.1 (LOC_OS03G59500.1), LOC_Os03g63790.1 (LOC_OS03G63790.1), LOC_Os02g01390.1 (LOC_OS02G01390.1), LOC_Os02g04150.1 (LOC_OS02G04150.1), LOC_Os02g04300.1 (LOC_OS02G04300.1), LOC_Os02g05220.1 (LOC_OS02G05220.1), LOC_Os02g09550.1 (LOC_OS02G09550.1), LOC_Os02g10340.1 (LOC_OS02G10340.1), LOC_Os01g63100.1 (LOC_OS01G63100.1), LOC_Os02g12980.1 (LOC_OS02G12980.1), LOC_Os02g16950.1 (LOC_OS02G16950.1), LOC_Os02g16980.1 (LOC_OS02G16980.1), LOC_Os02g17430.1 (LOC_OS02G17430.1), LOC_Os02g17820.1 (LOC_OS02G17820.1), LOC_Os02g19090.1 (LOC_OS02G19090.1), LOC_Os02g20250.1 (LOC_OS02G20250.1), LOC_Os02g20800.1 (LOC_OS02G20800.1), LOC_Os02g22410.1 (LOC_OS02G22410.1), LOC_Os02g24570.1 (LOC_OS02G24570.1), LOC_Os02g26110.1 (LOC_OS02G26110.1), LOC_Os02g26920.1 (LOC_OS02G26920.1), LOC_Os02g28330.1 (LOC_OS02G28330.1), LOC_Os01g64600.1 (LOC_OS01G64600.1), LOC_Os02g30130.1 (LOC_OS02G30130.1), LOC_Os02g32880.1 (LOC_OS02G32880.1), LOC_Os02g38380.1 (LOC_OS02G38380.1), LOC_Os01g66090.1 (LOC_OS01G66090.1), LOC_Os02g39110.1 (LOC_OS02G39110.1), LOC_Os02g40390.1 (LOC_OS02G40390.1), LOC_Os02g41696.1 (LOC_OS02G41696.1), LOC_Os02g43260.1 (LOC_OS02G43260.1), LOC_Os02g44400.1 (LOC_OS02G44400.1), LOC_Os02g46040.1 (LOC_OS02G46040.1), LOC_Os01g66790.1 (LOC_OS01G66790.1), LOC_Os02g47260.1 (LOC_OS02G47260.1), LOC_Os02g51240.1 (LOC_OS02G51240.1), LOC_Os02g51520.1 (LOC_OS02G51520.1), LOC_Os02g52100.1 (LOC_OS02G52100.1), LOC_Os02g53550.1 (LOC_OS02G53550.1), LOC_Os02g56060.1 (LOC_OS02G56060.1), LOC_Os02g56650.1 (LOC_OS02G56650.1), LOC_Os01g02650.1 (LOC_OS01G02650.1), LOC_Os01g03780.1 (LOC_OS01G03780.1), LOC_Os01g04780.1 (LOC_OS01G04780.1), LOC_Os01g12590.1 (LOC_OS01G12590.1), LOC_Os12g03010.1 (LOC_OS12G03010.1), LOC_Os12g04050.1 (LOC_OS12G04050.1), LOC_Os12g04840.1 (LOC_OS12G04840.1), LOC_Os12g06360.1 (LOC_OS12G06360.1), LOC_Os01g13970.1 (LOC_OS01G13970.1), LOC_Os12g09800.1 (LOC_OS12G09800.1), LOC_Os12g09990.1 (LOC_OS12G09990.1), LOC_Os12g11470.1 (LOC_OS12G11470.1), LOC_Os12g11760.1 (LOC_OS12G11760.1), LOC_Os12g12700.1 (LOC_OS12G12700.1), LOC_Os12g14250.1 (LOC_OS12G14250.1), LOC_Os12g14900.1 (LOC_OS12G14900.1), LOC_Os12g15110.1 (LOC_OS12G15110.1), LOC_Os12g15630.1 (LOC_OS12G15630.1), LOC_Os12g15700.1 (LOC_OS12G15700.1), LOC_Os12g15900.1 (LOC_OS12G15900.1), LOC_Os12g16450.1 (LOC_OS12G16450.1), LOC_Os12g17450.1 (LOC_OS12G17450.1), LOC_Os12g20300.1 (LOC_OS12G20300.1), LOC_Os12g21730.1 (LOC_OS12G21730.1), LOC_Os12g22200.1 (LOC_OS12G22200.1), LOC_Os12g23110.1 (LOC_OS12G23110.1), LOC_Os12g23360.1 (LOC_OS12G23360.1), LOC_Os12g24990.1 (LOC_OS12G24990.1), LOC_Os12g26240.1 (LOC_OS12G26240.1), LOC_Os01g16500.1 (LOC_OS01G16500.1), LOC_Os12g28360.1 (LOC_OS12G28360.1), LOC_Os12g30280.1 (LOC_OS12G30280.1), LOC_Os12g30680.1 (LOC_OS12G30680.1), LOC_Os12g32420.1 (LOC_OS12G32420.1), LOC_Os12g33000.1 (LOC_OS12G33000.1), LOC_Os01g16790.1 (LOC_OS01G16790.1), LOC_Os12g36140.1 (LOC_OS12G36140.1), LOC_Os12g36780.1 (LOC_OS12G36780.1), LOC_Os12g37010.1 (LOC_OS12G37010.1), LOC_Os01g17360.1 (LOC_OS01G17360.1), LOC_Os12g39260.1 (LOC_OS12G39260.1), LOC_Os12g39590.1 (LOC_OS12G39590.1), LOC_Os01g17460.1 (LOC_OS01G17460.1), LOC_Os12g40810.1 (LOC_OS12G40810.1), LOC_Os12g41000.1 (LOC_OS12G41000.1), LOC_Os01g18040.1 (LOC_OS01G18040.1), LOC_Os12g42680.1 (LOC_OS12G42680.1), LOC_Os12g43020.1 (LOC_OS12G43020.1), LOC_Os11g03090.1 (LOC_OS11G03090.1), LOC_Os11g09240.1 (LOC_OS11G09240.1), LOC_Os11g09420.1 (LOC_OS11G09420.1), LOC_Os11g11290.1 (LOC_OS11G11290.1), LOC_Os11g13600.1 (LOC_OS11G13600.1), LOC_Os01g74230.1 (LOC_OS01G74230.1), LOC_Os11g14460.1 (LOC_OS11G14460.1), LOC_Os11g14740.1 (LOC_OS11G14740.1), LOC_Os11g14830.1 (LOC_OS11G14830.1), LOC_Os11g14970.1 (LOC_OS11G14970.1), LOC_Os11g18290.1 (LOC_OS11G18290.1), LOC_Os11g19390.1 (LOC_OS11G19390.1), LOC_Os11g19960.1 (LOC_OS11G19960.1), LOC_Os11g20290.1 (LOC_OS11G20290.1), LOC_Os01g19190.1 (LOC_OS01G19190.1), LOC_Os11g23140.1 (LOC_OS11G23140.1), LOC_Os11g27180.1 (LOC_OS11G27180.1), LOC_Os11g27750.1 (LOC_OS11G27750.1), LOC_Os11g28240.1 (LOC_OS11G28240.1), LOC_Os11g29880.1 (LOC_OS11G29880.1), LOC_Os11g30990.1 (LOC_OS11G30990.1), LOC_Os11g31990.1 (LOC_OS11G31990.1), LOC_Os11g34500.1 (LOC_OS11G34500.1), LOC_Os11g36380.1 (LOC_OS11G36380.1), LOC_Os11g36640.1 (LOC_OS11G36640.1), LOC_Os11g37820.1 (LOC_OS11G37820.1), LOC_Os11g38540.1 (LOC_OS11G38540.1), LOC_Os11g39870.1 (LOC_OS11G39870.1), LOC_Os11g40060.1 (LOC_OS11G40060.1), LOC_Os11g41470.1 (LOC_OS11G41470.1), LOC_Os11g43670.1 (LOC_OS11G43670.1), LOC_Os11g44770.1 (LOC_OS11G44770.1), LOC_Os11g47430.1 (LOC_OS11G47430.1), LOC_Os10g03130.1 (LOC_OS10G03130.1), LOC_Os10g08100.1 (LOC_OS10G08100.1), LOC_Os10g09480.1 (LOC_OS10G09480.1), LOC_Os10g11680.1 (LOC_OS10G11680.1), LOC_Os10g11954.1 (LOC_OS10G11954.1), LOC_Os10g12030.1 (LOC_OS10G12030.1), LOC_Os10g13610.1 (LOC_OS10G13610.1), LOC_Os01g22750.1 (LOC_OS01G22750.1), LOC_Os10g15170.1 (LOC_OS10G15170.1), LOC_Os10g16460.1 (LOC_OS10G16460.1), LOC_Os10g16860.1 (LOC_OS10G16860.1), LOC_Os10g18360.1 (LOC_OS10G18360.1), LOC_Os10g20040.1 (LOC_OS10G20040.1), LOC_Os01g23550.1 (LOC_OS01G23550.1), LOC_Os10g21830.1 (LOC_OS10G21830.1), LOC_Os10g22010.1 (LOC_OS10G22010.1), LOC_Os10g22640.1 (LOC_OS10G22640.1), LOC_Os10g25080.1 (LOC_OS10G25080.1), LOC_Os10g25890.1 (LOC_OS10G25890.1), LOC_Os10g27040.1 (LOC_OS10G27040.1), LOC_Os10g28470.1 (LOC_OS10G28470.1), LOC_Os10g30020.1 (LOC_OS10G30020.1), LOC_Os10g30660.1 (LOC_OS10G30660.1)
   enzyme: transposon protein, putative, unclassified, encoded by LOC_Os01g24630.1 (LOC_OS01G24630.1), LOC_Os01g26884.1 (LOC_OS01G26884.1), LOC_Os09g14800.1 (LOC_OS09G14800.1), LOC_Os09g19530.1 (LOC_OS09G19530.1), LOC_Os09g25120.1 (LOC_OS09G25120.1), LOC_Os08g07130.1 (LOC_OS08G07130.1), LOC_Os08g14470.1 (LOC_OS08G14470.1), LOC_Os08g18940.1 (LOC_OS08G18940.1), LOC_Os08g19350.1 (LOC_OS08G19350.1), LOC_Os08g23310.1 (LOC_OS08G23310.1), LOC_Os08g25110.1 (LOC_OS08G25110.1), LOC_Os08g32760.1 (LOC_OS08G32760.1), LOC_Os08g33070.1 (LOC_OS08G33070.1), LOC_Os07g01650.1 (LOC_OS07G01650.1), LOC_Os01g37890.1 (LOC_OS01G37890.1), LOC_Os07g11610.1 (LOC_OS07G11610.1), LOC_Os01g38540.1 (LOC_OS01G38540.1), LOC_Os07g37200.1 (LOC_OS07G37200.1), LOC_Os07g45940.1 (LOC_OS07G45940.1), LOC_Os01g41690.1 (LOC_OS01G41690.1), LOC_Os06g15510.1 (LOC_OS06G15510.1), LOC_Os01g45590.1 (LOC_OS01G45590.1), LOC_Os01g45690.1 (LOC_OS01G45690.1), LOC_Os06g37040.1 (LOC_OS06G37040.1), LOC_Os06g45270.1 (LOC_OS06G45270.1), LOC_Os01g46770.1 (LOC_OS01G46770.1), LOC_Os01g47030.1 (LOC_OS01G47030.1), LOC_Os01g47250.1 (LOC_OS01G47250.1), LOC_Os05g06870.1 (LOC_OS05G06870.1), LOC_Os05g09040.1 (LOC_OS05G09040.1), LOC_Os05g19170.1 (LOC_OS05G19170.1), LOC_Os05g20400.1 (LOC_OS05G20400.1), LOC_Os05g23380.1 (LOC_OS05G23380.1), LOC_Os05g37270.1 (LOC_OS05G37270.1), LOC_Os04g05520.1 (LOC_OS04G05520.1), LOC_Os04g17260.1 (LOC_OS04G17260.1), LOC_Os04g21270.1 (LOC_OS04G21270.1), LOC_Os04g23870.1 (LOC_OS04G23870.1), LOC_Os04g54260.1 (LOC_OS04G54260.1), LOC_Os03g15520.1 (LOC_OS03G15520.1), LOC_Os03g24270.1 (LOC_OS03G24270.1), LOC_Os03g24360.1 (LOC_OS03G24360.1), LOC_Os01g60970.1 (LOC_OS01G60970.1), LOC_Os03g63630.1 (LOC_OS03G63630.1), LOC_Os02g06050.1 (LOC_OS02G06050.1), LOC_Os02g07570.1 (LOC_OS02G07570.1), LOC_Os02g34180.1 (LOC_OS02G34180.1), LOC_Os01g01260.1 (LOC_OS01G01260.1), LOC_Os01g01850.1 (LOC_OS01G01850.1), LOC_Os01g09170.1 (LOC_OS01G09170.1), LOC_Os01g09520.1 (LOC_OS01G09520.1), LOC_Os12g12160.1 (LOC_OS12G12160.1), LOC_Os12g30360.1 (LOC_OS12G30360.1), LOC_Os12g37460.1 (LOC_OS12G37460.1), LOC_Os11g28770.1 (LOC_OS11G28770.1), LOC_Os11g42140.1 (LOC_OS11G42140.1), LOC_Os11g45690.1 (LOC_OS11G45690.1), LOC_Os11g46930.1 (LOC_OS11G46930.1), LOC_Os11g47190.1 (LOC_OS11G47190.1), LOC_Os01g22420.1 (LOC_OS01G22420.1), LOC_Os10g30260.1 (LOC_OS10G30260.1)
   enzyme: retrotransposon protein, putative, Ty3-gypsy subclass, encoded by LOC_Os10g33010.1 (LOC_OS10G33010.1), LOC_Os10g40150.1 (LOC_OS10G40150.1), LOC_Os10g42470.1 (LOC_OS10G42470.1), LOC_Os10g42999.1 (LOC_OS10G42999.1), LOC_Os09g01340.1 (LOC_OS09G01340.1), LOC_Os09g01560.1 (LOC_OS09G01560.1), LOC_Os09g01820.1 (LOC_OS09G01820.1), LOC_Os09g02930.1 (LOC_OS09G02930.1), LOC_Os09g03110.1 (LOC_OS09G03110.1), LOC_Os09g06260.1 (LOC_OS09G06260.1), LOC_Os09g07070.1 (LOC_OS09G07070.1), LOC_Os09g07270.1 (LOC_OS09G07270.1), LOC_Os09g07680.1 (LOC_OS09G07680.1), LOC_Os09g07960.1 (LOC_OS09G07960.1), LOC_Os09g08180.1 (LOC_OS09G08180.1), LOC_Os09g08224.1 (LOC_OS09G08224.1), LOC_Os09g08870.1 (LOC_OS09G08870.1), LOC_Os09g09240.1 (LOC_OS09G09240.1), LOC_Os09g09700.1 (LOC_OS09G09700.1), LOC_Os09g09810.1 (LOC_OS09G09810.1), LOC_Os09g09870.1 (LOC_OS09G09870.1), LOC_Os09g11100.1 (LOC_OS09G11100.1), LOC_Os09g11940.1 (LOC_OS09G11940.1), LOC_Os09g15130.1 (LOC_OS09G15130.1), LOC_Os09g16680.1 (LOC_OS09G16680.1), LOC_Os09g18100.1 (LOC_OS09G18100.1), LOC_Os09g21610.1 (LOC_OS09G21610.1), LOC_Os09g22230.1 (LOC_OS09G22230.1), LOC_Os09g22360.1 (LOC_OS09G22360.1), LOC_Os09g23120.1 (LOC_OS09G23120.1), LOC_Os09g27770.1 (LOC_OS09G27770.1), LOC_Os01g31420.1 (LOC_OS01G31420.1), LOC_Os01g31730.1 (LOC_OS01G31730.1), LOC_Os08g05120.1 (LOC_OS08G05120.1), LOC_Os08g05220.1 (LOC_OS08G05220.1), LOC_Os08g05930.1 (LOC_OS08G05930.1), LOC_Os08g08050.1 (LOC_OS08G08050.1), LOC_Os08g08460.1 (LOC_OS08G08460.1), LOC_Os08g08770.1 (LOC_OS08G08770.1), LOC_Os08g10060.1 (LOC_OS08G10060.1), LOC_Os08g10170.1 (LOC_OS08G10170.1), LOC_Os08g12350.1 (LOC_OS08G12350.1), LOC_Os08g12390.1 (LOC_OS08G12390.1), LOC_Os08g13550.1 (LOC_OS08G13550.1), LOC_Os08g13620.1 (LOC_OS08G13620.1), LOC_Os08g13750.1 (LOC_OS08G13750.1), LOC_Os08g15300.1 (LOC_OS08G15300.1), LOC_Os08g15570.1 (LOC_OS08G15570.1), LOC_Os08g16240.1 (LOC_OS08G16240.1), LOC_Os08g19450.1 (LOC_OS08G19450.1), LOC_Os08g19720.1 (LOC_OS08G19720.1), LOC_Os08g19890.1 (LOC_OS08G19890.1), LOC_Os08g20907.1 (LOC_OS08G20907.1), LOC_Os01g35090.1 (LOC_OS01G35090.1), LOC_Os08g22180.1 (LOC_OS08G22180.1), LOC_Os08g22500.1 (LOC_OS08G22500.1), LOC_Os08g22620.1 (LOC_OS08G22620.1), LOC_Os01g35480.1 (LOC_OS01G35480.1), LOC_Os08g24270.1 (LOC_OS08G24270.1), LOC_Os08g24650.1 (LOC_OS08G24650.1), LOC_Os08g24990.1 (LOC_OS08G24990.1), LOC_Os08g27280.1 (LOC_OS08G27280.1), LOC_Os08g27310.1 (LOC_OS08G27310.1), LOC_Os01g35740.1 (LOC_OS01G35740.1), LOC_Os08g29420.1 (LOC_OS08G29420.1), LOC_Os01g35770.1 (LOC_OS01G35770.1), LOC_Os08g29930.1 (LOC_OS08G29930.1), LOC_Os01g36160.1 (LOC_OS01G36160.1), LOC_Os08g33230.1 (LOC_OS08G33230.1), LOC_Os08g37530.1 (LOC_OS08G37530.1), LOC_Os01g37240.1 (LOC_OS01G37240.1), LOC_Os07g06110.1 (LOC_OS07G06110.1), LOC_Os07g06274.1 (LOC_OS07G06274.1), LOC_Os07g06365.1 (LOC_OS07G06365.1), LOC_Os01g38270.1 (LOC_OS01G38270.1), LOC_Os07g12060.1 (LOC_OS07G12060.1), LOC_Os07g13120.1 (LOC_OS07G13120.1), LOC_Os07g13680.1 (LOC_OS07G13680.1), LOC_Os07g15740.1 (LOC_OS07G15740.1), LOC_Os07g16480.1 (LOC_OS07G16480.1), LOC_Os07g18190.1 (LOC_OS07G18190.1), LOC_Os01g39370.1 (LOC_OS01G39370.1), LOC_Os07g25090.1 (LOC_OS07G25090.1), LOC_Os07g25630.1 (LOC_OS07G25630.1), LOC_Os07g26290.1 (LOC_OS07G26290.1), LOC_Os07g26810.1 (LOC_OS07G26810.1), LOC_Os07g30580.1 (LOC_OS07G30580.1), LOC_Os07g30650.1 (LOC_OS07G30650.1), LOC_Os07g44530.1 (LOC_OS07G44530.1), LOC_Os07g45020.1 (LOC_OS07G45020.1), LOC_Os07g45650.1 (LOC_OS07G45650.1), LOC_Os07g45680.1 (LOC_OS07G45680.1), LOC_Os07g46260.1 (LOC_OS07G46260.1), LOC_Os01g41490.1 (LOC_OS01G41490.1), LOC_Os07g47740.1 (LOC_OS07G47740.1), LOC_Os06g01090.1 (LOC_OS06G01090.1), LOC_Os06g11550.1 (LOC_OS06G11550.1), LOC_Os06g12710.1 (LOC_OS06G12710.1), LOC_Os06g14140.1 (LOC_OS06G14140.1), LOC_Os06g14590.1 (LOC_OS06G14590.1), LOC_Os06g18950.1 (LOC_OS06G18950.1), LOC_Os06g20590.1 (LOC_OS06G20590.1), LOC_Os06g20660.1 (LOC_OS06G20660.1), LOC_Os06g22520.1 (LOC_OS06G22520.1), LOC_Os06g23070.1 (LOC_OS06G23070.1), LOC_Os06g25650.1 (LOC_OS06G25650.1), LOC_Os06g26070.1 (LOC_OS06G26070.1), LOC_Os06g27940.1 (LOC_OS06G27940.1), LOC_Os06g29760.1 (LOC_OS06G29760.1), LOC_Os01g45210.1 (LOC_OS01G45210.1), LOC_Os06g31310.1 (LOC_OS06G31310.1), LOC_Os06g31620.1 (LOC_OS06G31620.1), LOC_Os06g32870.1 (LOC_OS06G32870.1), LOC_Os06g33270.1 (LOC_OS06G33270.1), LOC_Os06g33290.1 (LOC_OS06G33290.1), LOC_Os06g33890.1 (LOC_OS06G33890.1), LOC_Os06g34580.1 (LOC_OS06G34580.1), LOC_Os06g35440.1 (LOC_OS06G35440.1), LOC_Os06g36730.1 (LOC_OS06G36730.1), LOC_Os06g37720.1 (LOC_OS06G37720.1), LOC_Os06g38420.1 (LOC_OS06G38420.1), LOC_Os06g45520.1 (LOC_OS06G45520.1), LOC_Os06g47380.1 (LOC_OS06G47380.1), LOC_Os06g48430.1 (LOC_OS06G48430.1), LOC_Os06g48470.1 (LOC_OS06G48470.1), LOC_Os06g50270.1 (LOC_OS06G50270.1), LOC_Os05g02860.1 (LOC_OS05G02860.1), LOC_Os05g04420.1 (LOC_OS05G04420.1), LOC_Os05g04980.1 (LOC_OS05G04980.1), LOC_Os05g05000.1 (LOC_OS05G05000.1), LOC_Os05g07540.1 (LOC_OS05G07540.1), LOC_Os05g14090.1 (LOC_OS05G14090.1), LOC_Os01g48490.1 (LOC_OS01G48490.1), LOC_Os05g15990.1 (LOC_OS05G15990.1)
